Ubiquinone biosynthesis in Pyramidobacter piscolens CE91-St28

Genome GCF_022846135.1 (Synergistota); 1 of 9 orthologous groups present.

- UbiG, 2-polyprenyl-6-hydroxyphenol methylase (COG2227; EC 2.1.1.222): MWL86_RS07585 (WP_244388311.1, 268 aa), MWL86_RS10975 (WP_244388652.1, 224 aa)
  a 3-(all-trans-polyprenyl)benzene-1,2-diol + S-adenosyl-L-methionine = a 2-methoxy-6-(all-trans-polyprenyl)phenol + S-adenosyl-L-homocysteine + H(+)
Not found in this genome: UbiC (COG3161), UbiA (COG0382), UbiD (COG0043), UbiX (COG0163), UbiH (COG0654), AarF (COG0661), COQ7 (COG2941), COQ4 (COG5031)
